# Aminoacyl-tRNA biosynthesis - Actinoplanes sp. SE50
KEGG pathway acts00970
Organism: Actinoplanes sp. SE50 (Prokaryotes > Bacteria > Actinomycetota > Actinoplanes)
Derived from the reference map by orthology, which does not show that the pathway is active here.
Class: Genetic Information Processing > Translation

## Reactions
  L-Tyrosine => L-Tyrosyl-tRNA(Tyr). ATP + L-Tyrosine + tRNA(Tyr) <=> AMP + Diphosphate + L-Tyrosyl-tRNA(Tyr) (R02918, EC 6.1.1.1). Catalysed by tyrosyl-tRNA synthetase: ACWT_6231.
  L-Alanine => L-Alanyl-tRNA. ATP + L-Alanine + tRNA(Ala) <=> AMP + Diphosphate + L-Alanyl-tRNA (R03038, EC 6.1.1.7). Catalysed by alanyl-tRNA synthetase: ACWT_6357.
  L-Arginine => L-Arginyl-tRNA(Arg). ATP + L-Arginine + tRNA(Arg) <=> AMP + Diphosphate + L-Arginyl-tRNA(Arg) (R03646, EC 6.1.1.19). Catalysed by arginyl-tRNA synthetase: ACWT_1383, ACWT_7349.
  L-Aspartate => L-Aspartyl-tRNA(Asn). ATP + L-Aspartate + tRNA(Asn) <=> AMP + Diphosphate + L-Aspartyl-tRNA(Asn) (R03647, EC 6.1.1.23). Catalysed by nondiscriminating aspartyl-tRNA synthetase: ACWT_1490.
  L-Asparaginyl-tRNA(Asn) => L-Aspartyl-tRNA(Asn). L-Asparaginyl-tRNA(Asn) + L-Glutamate + Orthophosphate + ADP <=> L-Aspartyl-tRNA(Asn) + L-Glutamine + ATP + H2O (R04212, EC 6.3.5.6). Catalysed by aspartyl-tRNA(Asn)/glutamyl-tRNA(Gln) amidotransferase subunit A: ACWT_7257; aspartyl-tRNA(Asn)/glutamyl-tRNA(Gln) amidotransferase subunit B: ACWT_7255; aspartyl-tRNA(Asn)/glutamyl-tRNA(Gln) amidotransferase subunit C: ACWT_7258.
  L-Cysteine => L-Cysteinyl-tRNA(Cys). ATP + L-Cysteine + tRNA(Cys) <=> AMP + Diphosphate + L-Cysteinyl-tRNA(Cys) (R03650, EC 6.1.1.16). Catalysed by cysteinyl-tRNA synthetase: ACWT_7889.
  Glutaminyl-tRNA => L-Glutamyl-tRNA(Gln). Glutaminyl-tRNA + L-Glutamate + Orthophosphate + ADP <=> L-Glutamyl-tRNA(Gln) + L-Glutamine + ATP + H2O (R03905, EC 6.3.5.7). Catalysed by aspartyl-tRNA(Asn)/glutamyl-tRNA(Gln) amidotransferase subunit A: ACWT_7257; aspartyl-tRNA(Asn)/glutamyl-tRNA(Gln) amidotransferase subunit B: ACWT_7255; aspartyl-tRNA(Asn)/glutamyl-tRNA(Gln) amidotransferase subunit C: ACWT_7258.
  Glycine => Glycyl-tRNA(Gly). ATP + Glycine + tRNA(Gly) <=> AMP + Diphosphate + Glycyl-tRNA(Gly) (R03654, EC 6.1.1.14). Catalysed by glycyl-tRNA synthetase: ACWT_1320; glycyl-tRNA synthetase: ACWT_5221.
  L-Histidine => L-Histidyl-tRNA(His). ATP + L-Histidine + tRNA(His) <=> AMP + Diphosphate + L-Histidyl-tRNA(His) (R03655, EC 6.1.1.21). Catalysed by histidyl-tRNA synthetase: ACWT_6393.
  L-Isoleucine => L-Isoleucyl-tRNA(Ile). ATP + L-Isoleucine + tRNA(Ile) <=> AMP + Diphosphate + L-Isoleucyl-tRNA(Ile) (R03656, EC 6.1.1.5). Catalysed by isoleucyl-tRNA synthetase: ACWT_1245, ACWT_4927.
  L-Leucine => L-Leucyl-tRNA. ATP + L-Leucine + tRNA(Leu) <=> AMP + Diphosphate + L-Leucyl-tRNA (R03657, EC 6.1.1.4). Catalysed by leucyl-tRNA synthetase: ACWT_1626.
  L-Lysine => L-Lysyl-tRNA. ATP + L-Lysine + tRNA(Lys) <=> AMP + Diphosphate + L-Lysyl-tRNA (R03658, EC 6.1.1.6). Catalysed by lysyl-tRNA synthetase, class II: ACWT_2934, ACWT_3140, ACWT_3183, ACWT_7927.
  L-Methionine => L-Methionyl-tRNA. ATP + L-Methionine + tRNA(Met) <=> AMP + Diphosphate + L-Methionyl-tRNA (R03659, EC 6.1.1.10). Catalysed by methionyl-tRNA synthetase: ACWT_3395, ACWT_3467, ACWT_7667.
  L-Methionyl-tRNA + 10-Formyltetrahydrofolate <=> Tetrahydrofolate + N-Formylmethionyl-tRNA (R03940, EC 2.1.2.9). Catalysed by methionyl-tRNA formyltransferase: ACWT_6330.
  L-Phenylalanine => L-Phenylalanyl-tRNA(Phe). ATP + L-Phenylalanine + tRNA(Phe) <=> AMP + Diphosphate + L-Phenylalanyl-tRNA(Phe) (R03660, EC 6.1.1.20). Catalysed by phenylalanyl-tRNA synthetase alpha chain: ACWT_6309; phenylalanyl-tRNA synthetase beta chain: ACWT_6308.
  L-Proline => L-Prolyl-tRNA(Pro). ATP + L-Proline + tRNA(Pro) <=> AMP + Diphosphate + L-Prolyl-tRNA(Pro) (R03661, EC 6.1.1.15). Catalysed by prolyl-tRNA synthetase: ACWT_7153.
  L-Serine => L-Seryl-tRNA(Ser). ATP + L-Serine + tRNA(Ser) <=> AMP + Diphosphate + L-Seryl-tRNA(Ser) (R03662, EC 6.1.1.11). Catalysed by seryl-tRNA synthetase: ACWT_8177.
  L-Threonine => L-Threonyl-tRNA(Thr). ATP + L-Threonine + tRNA(Thr) <=> AMP + Diphosphate + L-Threonyl-tRNA(Thr) (R03663, EC 6.1.1.3). Catalysed by threonyl-tRNA synthetase: ACWT_0257, ACWT_6421, ACWT_7227.
  L-Tryptophan => L-Tryptophanyl-tRNA(Trp). ATP + L-Tryptophan + tRNA(Trp) <=> AMP + Diphosphate + L-Tryptophanyl-tRNA(Trp) (R03664, EC 6.1.1.2). Catalysed by tryptophanyl-tRNA synthetase: ACWT_1259, ACWT_7646.
  L-Valine => L-Valyl-tRNA(Val). ATP + L-Valine + tRNA(Val) <=> AMP + Diphosphate + L-Valyl-tRNA(Val) (R03665, EC 6.1.1.9). Catalysed by valyl-tRNA synthetase: ACWT_1240, ACWT_7564.
  L-Aspartate => L-Aspartyl-tRNA(Asp). tRNA(Asp) + L-Aspartate + ATP <=> L-Aspartyl-tRNA(Asp) + Diphosphate + AMP (R05577, EC 6.1.1.12, 6.1.1.23). Catalysed by aspartyl-tRNA synthetase: ACWT_6369; nondiscriminating aspartyl-tRNA synthetase: ACWT_1490.
  L-Glutamate => L-Glutamyl-tRNA(Glu). tRNA(Glu) + L-Glutamate + ATP <=> L-Glutamyl-tRNA(Glu) + Diphosphate + AMP (R05578, EC 6.1.1.17). Catalysed by glutamyl-tRNA synthetase: ACWT_1409.
  L-Serine => L-Seryl-tRNA(Sec). ATP + L-Serine + tRNA(Sec) <=> AMP + Diphosphate + L-Seryl-tRNA(Sec) (R08218, EC 6.1.1.11). Catalysed by seryl-tRNA synthetase: ACWT_8177.
  L-Seryl-tRNA(Sec) => L-Selenocysteinyl-tRNA(Sec). L-Seryl-tRNA(Sec) + Selenophosphoric acid <=> L-Selenocysteinyl-tRNA(Sec) + Orthophosphate (R08219, EC 2.9.1.1). Catalysed by L-seryl-tRNA(Ser) seleniumtransferase: ACWT_5616.

## Other genes on the map
  ACWT_t02: tRNA-Ala [K14218]
  ACWT_t17: tRNA-Ala [K14218]
  ACWT_t31: tRNA-Ala [K14218]
  ACWT_t42: tRNA-Ala [K14218]
  ACWT_t46: tRNA-Ala [K14218]
  ACWT_t56: tRNA-Ala [K14218]
  ACWT_t72: tRNA-Ala [K14218]
  ACWT_t88: tRNA-Ala [K14218]
  ACWT_t11: tRNA-Arg [K14219]
  ACWT_t22: tRNA-Arg [K14219]
  ACWT_t35: tRNA-Arg [K14219]
  ACWT_t41: tRNA-Arg [K14219]
  ACWT_t60: tRNA-Arg [K14219]
  ACWT_t62: tRNA-Arg [K14219]
  ACWT_t84: tRNA-Arg [K14219]
  ACWT_t93: tRNA-Arg [K14219]
  ACWT_t94: tRNA-Arg [K14219]
  ACWT_t25: tRNA-Asn [K14220]
  ACWT_t67: tRNA-Asn [K14220]
  ACWT_t06: tRNA-Asp [K14221]
  ACWT_t10: tRNA-Asp [K14221]
  ACWT_t76: tRNA-Cys [K14222]
  ACWT_t79: tRNA-Cys [K14222]
  ACWT_t39: tRNA-Gln [K14223]
  ACWT_t52: tRNA-Gln [K14223]
  ACWT_t83: tRNA-Gln [K14223]
  ACWT_t87: tRNA-Gln [K14223]
  ACWT_t07: tRNA-Glu [K14224]
  ACWT_t66: tRNA-Glu [K14224]
  ACWT_t81: tRNA-Glu [K14224]
  ACWT_t82: tRNA-Glu [K14224]
  ACWT_t04: tRNA-Gly [K14225]
  ACWT_t23: tRNA-Gly [K14225]
  ACWT_t40: tRNA-Gly [K14225]
  ACWT_t45: tRNA-Gly [K14225]
  ACWT_t48: tRNA-Gly [K14225]
  ACWT_t51: tRNA-Gly [K14225]
  ACWT_t77: tRNA-Gly [K14225]
  ACWT_t80: tRNA-Gly [K14225]
  ACWT_t19: tRNA-His [K14226]
  ACWT_t70: tRNA-His [K14226]
  ACWT_t01: tRNA-Ile [K14227]
  ACWT_t59: tRNA-Ile [K14227]
  ACWT_t03: tRNA-Leu [K14228]
  ACWT_t16: tRNA-Leu [K14228]
  ACWT_t18: tRNA-Leu [K14228]
  ACWT_t28: tRNA-Leu [K14228]
  ACWT_t29: tRNA-Leu [K14228]
  ACWT_t33: tRNA-Leu [K14228]
  ACWT_t38: tRNA-Leu [K14228]
  ACWT_t49: tRNA-Leu [K14228]
  ACWT_t53: tRNA-Leu [K14228]
  ACWT_t55: tRNA-Leu [K14228]
  ACWT_t71: tRNA-Leu [K14228]
  ACWT_t08: tRNA-Lys [K14229]
  ACWT_t20: tRNA-Lys [K14229]
  ACWT_t21: tRNA-Lys [K14229]
  ACWT_t61: tRNA-Lys [K14229]
  ACWT_t14: tRNA-Met [K14230]
  ACWT_t26: tRNA-Met [K14230]
  ACWT_t64: tRNA-Met [K14230]
  ACWT_t85: tRNA-Met [K14230]
  ACWT_t86: tRNA-Met [K14230]
  ACWT_t05: tRNA-Phe [K14231]
  ACWT_t24: tRNA-Pro [K14232]
  ACWT_t36: tRNA-Pro [K14232]
  ACWT_t73: tRNA-Pro [K14232]
  ACWT_t90: tRNA-Pro [K14232]
  ACWT_t37: tRNA-Ser [K14233]
  ACWT_t58: tRNA-Ser [K14233]
  ACWT_t68: tRNA-Ser [K14233]
  ACWT_t91: tRNA-Ser [K14233]
  ACWT_t92: tRNA-Ser [K14233]
  ACWT_t95: tRNA-Ser [K14233]
  ACWT_t96: tRNA-Ser [K14233]
  ACWT_t09: tRNA-Thr [K14234]
  ACWT_t13: tRNA-Thr [K14234]
  ACWT_t50: tRNA-Thr [K14234]
  ACWT_t54: tRNA-Thr [K14234]
  ACWT_t89: tRNA-Thr [K14234]
  ACWT_t15: tRNA-Trp [K14235]
  ACWT_t43: tRNA-Trp [K14235]
  ACWT_t44: tRNA-Trp [K14235]
  ACWT_t12: tRNA-Tyr [K14236]
  ACWT_t27: tRNA-Val [K14237]
  ACWT_t65: tRNA-Val [K14237]
  ACWT_t69: tRNA-Val [K14237]
  ACWT_t74: tRNA-Val [K14237]
  ACWT_t75: tRNA-Val [K14237]
  ACWT_t78: tRNA-Val [K14237]
